Cyanoamino acid metabolism - Flavobacterium humidisoli
KEGG pathway fhu00460
Organism: Flavobacterium humidisoli (Prokaryotes > Bacteria > Bacteroidota > Flavobacterium)
Projected from a reference pathway through KEGG orthologs, so not all of it need apply to this organism.
Class: Metabolism > Metabolism of other amino acids

## Reactions
L-Asparagine => L-Aspartate. L-Asparagine + H2O <=> L-Aspartate + Ammonia (R00485, EC 3.5.1.1). Catalysed by L-asparaginase: M0M44_06560, M0M44_09690, M0M44_16390.
3-Cyano-L-alanine => gamma-Glutamyl-beta-cyanoalanine. 3-Cyano-L-alanine + L-Glutamate <=> gamma-Glutamyl-beta-cyanoalanine + H2O (R03970, EC 2.3.2.2). Catalysed by gamma-glutamyltranspeptidase / glutathione hydrolase: ggt (M0M44_20830).
3-Aminopropiononitrile => gamma-Glutamyl-beta-aminopropiononitrile. 3-Aminopropiononitrile + L-Glutamate <=> gamma-Glutamyl-beta-aminopropiononitrile + H2O (R03971, EC 2.3.2.2). Catalysed by gamma-glutamyltranspeptidase / glutathione hydrolase: ggt.
Dhurrin => (S)-4-Hydroxymandelonitrile. Dhurrin + H2O <=> (S)-4-Hydroxymandelonitrile + beta-D-Glucose (R10035, EC 3.2.1.21). Catalysed by beta-glucosidase: M0M44_04120, bglX (M0M44_08085), bglX (M0M44_14735), M0M44_15360, M0M44_19215, M0M44_20575, bglX (M0M44_23250); beta-glucosidase: M0M44_22705.
Glycine <=> L-Serine. 5,10-Methylenetetrahydrofolate + Glycine + H2O <=> Tetrahydrofolate + L-Serine (R00945, EC 2.1.2.1). Catalysed by glycine hydroxymethyltransferase: M0M44_15280.
Prunasin => Mandelonitrile. Prunasin + H2O <=> Mandelonitrile + D-Glucose (R02558, EC 3.2.1.21). Catalysed by beta-glucosidase: M0M44_04120, bglX, M0M44_15360, M0M44_19215, M0M44_20575; beta-glucosidase: M0M44_22705.
Amygdalin => Prunasin. Prunasin + D-Glucose <=> Amygdalin + H2O (R02985, EC 3.2.1.21). Catalysed by beta-glucosidase: M0M44_04120, bglX, M0M44_15360, M0M44_19215, M0M44_20575; beta-glucosidase: M0M44_22705.
Lotaustralin => (2R)-2-Hydroxy-2-methylbutanenitrile. Lotaustralin + H2O <=> (2R)-2-Hydroxy-2-methylbutanenitrile + beta-D-Glucose (R10039, EC 3.2.1.21). Catalysed by beta-glucosidase: M0M44_04120, bglX, M0M44_15360, M0M44_19215, M0M44_20575; beta-glucosidase: M0M44_22705.
Linamarin => Acetone cyanohydrin. Linamarin + H2O <=> Acetone cyanohydrin + beta-D-Glucose (R10040, EC 3.2.1.21). Catalysed by beta-glucosidase: M0M44_04120, bglX, M0M44_15360, M0M44_19215, M0M44_20575; beta-glucosidase: M0M44_22705.
